# Photosynthesis > calvin cycle > ribulose-1,5-bisphosphat carboxylase/oxygenase (RuBisCo) activity > RuBisCo heterodimer > small subunit

Organism: Panicum hallii
Source: MapMan bin assignment (PLAZA 5.0)

Genes assigned to this bin (6):
- Pahal.1G037000
- Pahal.3G309100
- Pahal.3G309200
- Pahal.3G309500
- Pahal.3G399900
- Pahal.3G403400

Identifier: 1.2.1.1.2
Parent bin: Photosynthesis > calvin cycle > ribulose-1,5-bisphosphat carboxylase/oxygenase (RuBisCo) activity > RuBisCo heterodimer
